Methylamine degradation in Catellatospora citrea

Class: One-carbon metabolism. Proteins placed by automatic annotation (unreviewed entries).

Other members. Genes: Cci01nite_70330 (A0A8J3KJB4)
